One subsystem of EMBL GEMs Lactobacillus herbarum TCF032 E4, a genome-scale metabolic model of Lactobacillus herbarum TCF032 E4: 3 reactions and 3 genes.
The model file names no subsystems; reactions are grouped by the subsystem or pathway that their identifiers have in BiGG, VMH, KEGG or MetaCyc, so a group may be only a fragment of its pathway.

- AMP + Inorganic triphosphate <-> ADP + Diphosphate in the cytosol. Adenylate kinase (Inorganic triphosphate) (EC 2.7.4.3), encoded by WP_047999195.1.
- CMP + H+ + H2O -> Ammonium + UMP in the cytosol. CMP deaminase (EC 3.5.4.12), encoded by WP_047999979.1.
- ATP + Ammonium + UTP -> ADP + CTP + 2 H+ + Phosphate in the cytosol. CTP synthase  NH3 (EC 6.3.4.2), encoded by WP_047998835.1.

Subsystem: Nucleotide Metabolism